Pathway: Phenylalanine, tyrosine and tryptophan biosynthesis - Leptotrichia wadei
KEGG pathway lwd00400
Organism: Leptotrichia wadei (Prokaryotes > Bacteria > Fusobacteriota > Leptotrichia)
The steps and any description are KEGG's general ones. This genome's genes are matched to them by orthology.
Only part of this genome's gene assignments is listed here.
Class: Metabolism > Amino acid metabolism

Tryptophan biosynthesis, chorismate => tryptophan (module M00023, complete in this genome)
1. Chorismate => Anthranilate. Chorismate + Ammonia <=> Anthranilate + Pyruvate + H2O (R00985, EC 4.1.3.27). Catalysed by anthranilate synthase component I: JCM16777_0873; anthranilate synthase/phosphoribosyltransferase: JCM16777_0874. Alternatively: Chorismate + L-Glutamine <=> Anthranilate + Pyruvate + L-Glutamate (R00986, EC 4.1.3.27). Catalysed by anthranilate synthase component I: JCM16777_0873; anthranilate synthase/phosphoribosyltransferase: JCM16777_0874.
2. Anthranilate <=> N-(5-Phospho-D-ribosyl)anthranilate. N-(5-Phospho-D-ribosyl)anthranilate + Diphosphate <=> Anthranilate + 5-Phospho-alpha-D-ribose 1-diphosphate (R01073, EC 2.4.2.18). Catalysed by anthranilate synthase/phosphoribosyltransferase: JCM16777_0874.
3. N-(5-Phospho-D-ribosyl)anthranilate <=> 1-(2-Carboxyphenylamino)-1-deoxy-D-ribulose 5-phosphate (R03509, EC 5.3.1.24). Catalysed by phosphoribosylanthranilate isomerase: JCM16777_0877.
4. 1-(2-Carboxyphenylamino)-1-deoxy-D-ribulose 5-phosphate <=> Indoleglycerol phosphate. 1-(2-Carboxyphenylamino)-1-deoxy-D-ribulose 5-phosphate <=> Indoleglycerol phosphate + CO2 + H2O (R03508, EC 4.1.1.48). Catalysed by indole-3-glycerol phosphate synthase: JCM16777_0876.
5. Indoleglycerol phosphate <=> L-Tryptophan. L-Serine + Indoleglycerol phosphate <=> L-Tryptophan + D-Glyceraldehyde 3-phosphate + H2O (R02722, EC 4.2.1.20). Catalysed by tryptophan synthase alpha chain: trpA (JCM16777_0879); tryptophan synthase beta chain: trpB (JCM16777_0878).

Shikimate pathway, phosphoenolpyruvate + erythrose-4P => chorismate (module M00022, partly present)
1. Phosphoenolpyruvate + D-Erythrose 4-phosphate => 2-Dehydro-3-deoxy-D-arabino-heptonate 7-phosphate. Phosphoenolpyruvate + D-Erythrose 4-phosphate + H2O <=> 2-Dehydro-3-deoxy-D-arabino-heptonate 7-phosphate + Orthophosphate (R01826, EC 2.5.1.54). Catalysed by 3-deoxy-7-phosphoheptulonate synthase: aroF (JCM16777_1787).
2. 2-Dehydro-3-deoxy-D-arabino-heptonate 7-phosphate => 3-Dehydroquinate. 2-Dehydro-3-deoxy-D-arabino-heptonate 7-phosphate <=> 3-Dehydroquinate + Orthophosphate (R03083, EC 4.2.3.4). Catalysed by 3-dehydroquinate synthase: aroB (JCM16777_1783).
3. 3-Dehydroquinate <=> 3-Dehydroshikimate. 3-Dehydroquinate <=> 3-Dehydroshikimate + H2O (R03084, EC 4.2.1.10). Catalysed by 3-dehydroquinate dehydratase II: aroQ (JCM16777_1483).
4. 3-Dehydroshikimate <=> Shikimate. Reaction R02413.
5. Shikimate => Shikimate 3-phosphate. ATP + Shikimate <=> ADP + Shikimate 3-phosphate (R02412, EC 2.7.1.71). Catalysed by shikimate kinase: aroK (JCM16777_1484).
6. Shikimate 3-phosphate <=> 5-O-(1-Carboxyvinyl)-3-phosphoshikimate. Phosphoenolpyruvate + Shikimate 3-phosphate <=> Orthophosphate + 5-O-(1-Carboxyvinyl)-3-phosphoshikimate (R03460, EC 2.5.1.19). Catalysed by 3-phosphoshikimate 1-carboxyvinyltransferase: aroA (JCM16777_1780).
7. 5-O-(1-Carboxyvinyl)-3-phosphoshikimate => Chorismate. 5-O-(1-Carboxyvinyl)-3-phosphoshikimate <=> Chorismate + Orthophosphate (R01714, EC 4.2.3.5). Catalysed by chorismate synthase: aroC (JCM16777_1778).

Tyrosine biosynthesis, chorismate => HPP => tyrosine (module M00025, partly present)
1. Chorismate <=> Prephenate (R01715, EC 5.4.99.5). Catalysed by chorismate mutase / prephenate dehydratase: pheA (JCM16777_1490).
2. Prephenate <=> 3-(4-Hydroxyphenyl)pyruvate. Prephenate + NAD+ <=> 3-(4-Hydroxyphenyl)pyruvate + CO2 + NADH + H+ (R01728, EC 1.3.1.12). Catalysed by prephenate dehydrogenase: JCM16777_1786.
3. 3-(4-Hydroxyphenyl)pyruvate <=> L-Tyrosine. L-Tyrosine + 2-Oxoglutarate <=> 3-(4-Hydroxyphenyl)pyruvate + L-Glutamate (R00734, EC 2.6.1.1, 2.6.1.9). Catalysed by aspartate aminotransferase: aspC (JCM16777_1036); histidinol-phosphate aminotransferase: JCM16777_1078.

Further reactions
- Prephenate => Phenylpyruvate. Prephenate <=> Phenylpyruvate + H2O + CO2 (R01373, EC 4.2.1.51). Catalysed by chorismate mutase / prephenate dehydratase: pheA.
- Phenylpyruvate <=> L-Phenylalanine. L-Phenylalanine + 2-Oxoglutarate <=> Phenylpyruvate + L-Glutamate (R00694, EC 2.6.1.1, 2.6.1.9). Catalysed by aspartate aminotransferase: aspC; histidinol-phosphate aminotransferase: JCM16777_1078.
- L-Arogenate => L-Phenylalanine. L-Arogenate <=> L-Phenylalanine + H2O + CO2 (R00691, EC 4.2.1.51). Catalysed by chorismate mutase / prephenate dehydratase: pheA.
- Indoleglycerol phosphate <=> Indole. Indoleglycerol phosphate <=> Indole + D-Glyceraldehyde 3-phosphate (R02340, EC 4.2.1.20). Catalysed by tryptophan synthase alpha chain: trpA; tryptophan synthase beta chain: trpB.
- Indole => L-Tryptophan. L-Serine + Indole <=> L-Tryptophan + H2O (R00674, EC 4.2.1.20). Catalysed by tryptophan synthase alpha chain: trpA; tryptophan synthase beta chain: trpB.

Modules complete in this genome
- Tryptophan biosynthesis, chorismate => tryptophan (M00023)
